Organism: Cordyceps javanica. Proteins placed by automatic annotation (unreviewed entries).

Other members. Genes: IF1G_02408 (A0A545V9D1)

Pathway: L-lysine degradation via saccharopine pathway (amino-acid degradation) in Cordyceps javanica.
